Galactose metabolism in Aspergillus fumigatiaffinis

Class: Carbohydrate metabolism. Proteins placed by automatic annotation (unreviewed entries).

Member: UDP-glucose--hexose-1-phosphate uridylyltransferase (EC 2.7.7.12). Genes: CNMCM6805_006762 (A0A8H4H959)
  alpha-D-galactose 1-phosphate + UDP-alpha-D-glucose = alpha-D-glucose 1-phosphate + UDP-alpha-D-galactose [RHEA:13989]
Member: UDP-glucose 4-epimerase (EC 5.1.3.2). Genes: CNMCM6805_006303 (A0A8H4GYG1)
  UDP-alpha-D-glucose = UDP-alpha-D-galactose [RHEA:22168]
